Organism: Alkalimonas amylolytica. Proteins placed by automatic annotation (unreviewed entries).

Sub-pathway: S-adenosylmethioninamine from S-adenosyl-L-methionine
Step 1 of 1: adenosylmethionine decarboxylase (EC 4.1.1.50). Genes: speD (SAMN04488051_101124, A0A1H3X6G4)
  S-adenosyl-L-methionine + H(+) = S-adenosyl 3-(methylsulfanyl)propylamine + CO2 [RHEA:15981]

Pathway: S-adenosylmethioninamine biosynthesis (amine and polyamine biosynthesis) in Alkalimonas amylolytica.
